One subsystem of KBase model GCF_000217715.1, a genome-scale metabolic model of Halopiger xanaduensis SH-6: 13 reactions and 20 genes.
The model file names no subsystems; reactions are grouped by the subsystem or pathway that their identifiers have in BiGG, VMH, KEGG or MetaCyc, so a group may be only a fragment of its pathway.

1. L-Alanine:glyoxylate aminotransferase, EC 2.6.1.44
   L-Alanine + Glyoxalate ⇌ Pyruvate + Glycine  (cytosol)
   Genes: HALXA_RS13205

2. Succinate-semialdehyde:NAD+ oxidoreductase, EC 1.2.1.16, 1.2.1.24
   H2O + NAD + 4-Oxobutanoate → NADH + Succinate + 2 H+  (cytosol)
   Genes: HALXA_RS09690

3. L-Aspartic acid:oxygen oxidoreductase (deaminating), EC 1.4.3.16, 1.4.3.2
   H2O + O2 + L-Aspartate → NH3 + H2O2 + Oxaloacetate  (cytosol)
   Genes: HALXA_RS05830

4. L-Aspartate:2-oxoglutarate aminotransferase, EC 2.6.1.1
   2-Oxoglutarate + L-Aspartate ⇌ L-Glutamate + Oxaloacetate  (cytosol)
   Genes: HALXA_RS15435 and HALXA_RS12595 and HALXA_RS16755 and HALXA_RS09615 and HALXA_RS17435

5. L-glutamine:D-fructose-6-phosphate isomerase (deaminating), EC 2.6.1.16
   L-Glutamine + D-fructose-6-phosphate ⇌ L-Glutamate + D-Glucosamine phosphate  (cytosol)
   Genes: glmS and glmS

6. L-Glutamate:NAD+ oxidoreductase (deaminating), EC 1.4.1.2, 1.4.1.3, 1.4.1.4
   H2O + NAD + L-Glutamate ⇌ NADH + NH3 + 2-Oxoglutarate + H+  (cytosol)
   Genes: gdhB and gdhB and HALXA_RS09710

7. L-Glutamate:NADP+ oxidoreductase (deaminating), EC 1.4.1.3, 1.4.1.4
   H2O + NADP + L-Glutamate ⇌ NADPH + NH3 + 2-Oxoglutarate + H+  (cytosol)
   Genes: gdhB and gdhB and HALXA_RS09710

8. L-Glutamate:NADP+ oxidoreductase (transaminating), EC 1.4.1.13
   NADP + 2 L-Glutamate ⇌ NADPH + 2-Oxoglutarate + L-Glutamine + H+  (cytosol)
   Genes: gltB

9. L-aspartate:L-glutamine amido-ligase (AMP-forming), EC 6.3.5.4
   H2O + ATP + L-Aspartate + L-Glutamine → PPi + AMP + L-Glutamate + 2 H+ + L-Asparagine  (cytosol)
   Genes: asnB and HALXA_RS12650 and HALXA_RS01375

10. L-Glutamate:ammonia ligase (ADP-forming), EC 6.3.1.2
   ATP + NH3 + L-Glutamate → ADP + Phosphate + L-Glutamine + H+  (cytosol)
   Genes: glnA and glnA

11. L-Asparagine amidohydrolase, EC 3.5.1.1, 3.5.1.38
   H2O + L-Asparagine → NH3 + L-Aspartate  (cytosol)
   Genes: HALXA_RS05750 and HALXA_RS18655

12. L-Citrulline:L-aspartate ligase (AMP-forming), EC 6.3.4.5
   ATP + L-Aspartate + Citrulline ⇌ PPi + AMP + 2 H+ + L-Argininosuccinate  (cytosol)
   Genes: HALXA_RS03380

13. 2-(Nomega-L-arginino)succinate arginine-lyase (fumarate-forming), EC 4.3.2.1
   L-Argininosuccinate ⇌ L-Arginine + Fumarate  (cytosol)
   Genes: argH

Genes: HALXA_RS05830, asnB, HALXA_RS12650, HALXA_RS01375, argH, HALXA_RS13205, glmS, gdhB, HALXA_RS09710, HALXA_RS09690, glnA, HALXA_RS15435, HALXA_RS12595, HALXA_RS16755, HALXA_RS09615, HALXA_RS17435, HALXA_RS03380, gltB, HALXA_RS05750, HALXA_RS18655

Subsystem: Alanine, aspartate and glutamate metabolism